One subsystem of EMBL GEMs Parvibaculum lavamentivorans DS 1, a genome-scale metabolic model of Parvibaculum lavamentivorans DS 1: 4 reactions and 4 genes.
The model file names no subsystems; reactions are grouped by the subsystem or pathway that their identifiers have in BiGG, VMH, KEGG or MetaCyc, so a group may be only a fragment of its pathway.

1. Lacaldehyde reductase (R-propane-1,2-diol forming), EC 1.1.1.77
   H+ + D-Lactaldehyde + Nicotinamide adenine dinucleotide - reduced <-> (R)-Propane-1,2-diol + Nicotinamide adenine dinucleotide  (cytosol)
   Genes: WP_012111715.1

2. Methylglyoxal synthase, EC 4.2.3.3
   Dihydroxyacetone phosphate -> Methylglyoxal + Phosphate  (cytosol)
   Genes: WP_012110497.1 (can also be spontaneous)

3. Lactoylglutathione lyase, EC 4.4.1.5
   Reduced glutathione + Methylglyoxal -> (R)-S-Lactoylglutathione  (cytosol)
   Genes: WP_012111875.1

4. Hydroxyacylglutathione hydrolase, EC 3.1.2.6
   H2O + (R)-S-Lactoylglutathione -> Reduced glutathione + H+ + D-Lactate  (cytosol)
   Genes: WP_012110525.1

Subsystem: Methylglyoxal Metabolism